Organism: Musa acuminata

Inferred computationally, by protein orthology, from the curated rice pathway; names of forms and residue numbers follow that pathway's proteins.

Steps in order:

(1) alpha,alpha-trehalose-phosphate synthase (UDP-forming)
Reaction: G6P + UDP-Glc => UDP + αα-T6P + H+
Compartment: cytosol
Catalysed by: alpha,alpha-trehalose-phosphate synthase (UDP-forming), alpha,alpha-trehalose-phosphate synthase (UDP-forming) activity (EC 2.4.1.15)
Where:
  G6P = alpha-D-glucose 6-phosphate(2-)
  UDP-Glc = UDP-alpha-D-glucose(2-)
  αα-T6P = alpha,alpha-trehalose 6-phosphate
  alpha,alpha-trehalose-phosphate synthase (UDP-forming) = any of Ma07_g11010, Homologues of trehalose synthase (LOC_OS09G23350.1), Homologues of trehalose-6-phosphate synthase (LOC_OS05G44210.1), Ma08_g24250, Homologues of trehalose-6-phosphate synthase (LOC_OS02G54820.1)
  Homologues of trehalose synthase (LOC_OS09G23350.1) = any of Ma09_g15280, Ma03_g07500
  Homologues of trehalose-6-phosphate synthase (LOC_OS05G44210.1) = any of Ma09_g05570, Ma06_g27850
  Homologues of trehalose-6-phosphate synthase (LOC_OS02G54820.1) = any of Ma10_g23670, Ma07_g16080, Ma03_g04770
Followed by: step 2

(2) Trehalose-phosphatase
Reaction: αα-T6P + H2O => alpha,alpha'-trehalose + Pi
Compartment: cytosol
Catalysed by: Homologues of trehalose-phosphatase (LOC_Os10g40550), trehalose-phosphatase activity (EC 3.1.3.12)
Where:
  Homologues of trehalose-phosphatase (LOC_Os10g40550) = any of Ma04_g31170, Ma05_g15200, Ma05_g22230, Ma05_g13480, Ma02_g20460, Ma04_g20070

Members (15): Ma02_g20460, Ma03_g04770, Ma03_g07500, Ma04_g20070, Ma04_g31170, Ma05_g13480, Ma05_g15200, Ma05_g22230, Ma06_g27850, Ma07_g11010, Ma07_g16080, Ma08_g24250, Ma09_g05570, Ma09_g15280, Ma10_g23670

Name of the pathway: Trehalose biosynthesis I
Plant Reactome R-MAC-1119516; GO: trehalose biosynthetic process (GO:0005992)

Parent pathway: Carbohydrate metabolism